vitamin E biosynthesis (tocopherols)

Organism: Solanum melongena
Source: EggplantCyc enzyme list, placed on PMN pathways by enzyme name (computationally predicted pathway/genome database)

Reaction steps:
1. 3-(4-hydroxyphenyl)pyruvate + dioxygen => CO2 + homogentisate (EC 1.13.11.27; 4-HYDROXYPHENYLPYRUVATE-DIOXYGENASE-RXN)
   enzyme: 4-hydroxyphenylpyruvate dioxygenase, encoded by SME2.5_02861.1_G00004.1, SME2.5_11841.1_G00001.1
2. H+ + homogentisate + phytyl diphosphate => 2-methyl-6-phytyl-1,4-benzoquinol + CO2 + diphosphate (EC 2.5.1.115; RXN-2541)
   enzyme: homogentisate phytyltransferase, encoded by SME2.5_03133.1_G00007.1, SME2.5_08943.1_G00002.1
3. S-adenosyl-L-methionine + 2-methyl-6-phytyl-1,4-benzoquinol => H+ + 2,3-dimethyl-6-phytyl-1,4-benzoquinol + S-adenosyl-L-homocysteine (EC 2.1.1.295; RXN-2542)
   enzyme: 2-methyl-6-phytyl-1,4-benzoquinone methyltransferase, encoded by SME2.5_02412.1_G00001.1, SME2.5_03071.1_G00005.1, SME2.5_31036.1_G00001.1, SME2.5_07348.1_G00001.1
4. 2,3-dimethyl-6-phytyl-1,4-benzoquinol => γ-tocopherol (EC 5.5.1.24; RXN-2543)
   enzyme: gamma-tocopherol cyclase, encoded by SME2.5_02846.1_G00007.1, SME2.5_03376.1_G00007.1
5. S-adenosyl-L-methionine + γ-tocopherol => H+ + S-adenosyl-L-homocysteine + α-tocopherol (EC 2.1.1.95; TOCOPHEROL-O-METHYLTRANSFERASE-RXN)
   enzyme: gamma-tocopherol methyltransferase, encoded by SME2.5_03275.1_G00001.1, SME2.5_00881.1_G00011.1
6. 2-methyl-6-phytyl-1,4-benzoquinol => δ-tocopherol (EC 5.5.1.24; RXN-2561)
   enzyme: delta-tocopherol cyclase, encoded by SME2.5_02846.1_G00007.1, SME2.5_03376.1_G00007.1
   follows step 2
7. S-adenosyl-L-methionine + δ-tocopherol => H+ + β-tocopherol + S-adenosyl-L-homocysteine (EC 2.1.1.95; RXN-2562)
   enzyme: delta-tocopherol methyltransferase, encoded by SME2.5_03275.1_G00001.1, SME2.5_00881.1_G00011.1

Genes (12): SME2.5_02861.1_G00004.1, SME2.5_11841.1_G00001.1, SME2.5_03133.1_G00007.1, SME2.5_08943.1_G00002.1, SME2.5_02412.1_G00001.1, SME2.5_03071.1_G00005.1, SME2.5_31036.1_G00001.1, SME2.5_07348.1_G00001.1, SME2.5_02846.1_G00007.1, SME2.5_03376.1_G00007.1, SME2.5_03275.1_G00001.1, SME2.5_00881.1_G00011.1

Identifier: PWY-1422
Synonyms: tocopherol biosynthesis
Pathway class: Vitamin Biosynthesis; Quinol and Quinone Biosynthesis
Evidence in the reference record: computational

Summary (from the reference record of this pathway):
Vitamin E refers to a collection of tocopherols including alpha-, beta-, gamma-, and delta-tocopherols which differ only in the number and position of methyl groups on the chromanol ring. Tocopherols are essential dietary components for humans and animals and act primarily as antioxidants. As for plants, they are proposed to be involved in the protection of chloroplast lipids and chlorophylls against oxidative damages. Alpha-tocopherol has been shown with the highest vitamin E activity. Tocopherols are synthesized only by photosynthetic organisms. Genes of all the pathway enzymes have been cloned from Arabidopsis.
